External stimuli response > toxic compounds > arsenic > glutathione-mediated detoxification > class lambda glutathione S-transferase
Ceratophyllum demersum, MapMan bin assignment (PLAZA 5.0)

Identifier: 26.7.2.3.2
Parent bin: External stimuli response > toxic compounds > arsenic > glutathione-mediated detoxification

Genes assigned to this bin (3):
- CDE08G0572
- CDE08G0796
- CDE08G1046
